Heme A biosynthesis in Sphingomonas taxi

Class: Porphyrin-containing compound metabolism. Proteins placed by automatic annotation (unreviewed entries).

Sub-pathway: heme A from heme O
Step 1 of 1: heme a synthase (EC 1.17.99.9). Genes: ctaA (MC45_05560, A0A097EEG0)
  Fe(II)-heme o + 2 A + H2O = Fe(II)-heme a + 2 AH2 [RHEA:63388]
